Amino sugar and nucleotide sugar metabolism - Alkalibacterium sp. f15
KEGG pathway alkf00520
Organism: Alkalibacterium sp. f15 (Prokaryotes > Bacteria > Bacilli > Alkalibacterium)
Projected from a reference pathway through KEGG orthologs, so not all of it need apply to this organism.
Only part of this genome's gene assignments is listed here.
Class: Metabolism > Glycan biosynthesis and metabolism

UDP-GlcNAc biosynthesis, prokaryotes, Fru-6P => UDP-GlcNAc (module M00909, complete in this genome):
1. D-Fructose 6-phosphate => D-Glucosamine 6-phosphate. L-Glutamine + D-Fructose 6-phosphate <=> L-Glutamate + D-Glucosamine 6-phosphate (R00768, EC 2.6.1.16). Catalysed by glutamine---fructose-6-phosphate transaminase (isomerizing): glmS (ACO1PF_08030).
2. D-Glucosamine 6-phosphate <=> alpha-D-Glucosamine 1-phosphate. Reaction R02060.
3. alpha-D-Glucosamine 1-phosphate => N-Acetyl-alpha-D-glucosamine 1-phosphate. Acetyl-CoA + alpha-D-Glucosamine 1-phosphate <=> CoA + N-Acetyl-alpha-D-glucosamine 1-phosphate (R05332, EC 2.3.1.157). Catalysed by bifunctional UDP-N-acetylglucosamine pyrophosphorylase / glucosamine-1-phosphate N-acetyltransferase: glmU (ACO1PF_08000).
4. N-Acetyl-alpha-D-glucosamine 1-phosphate => UDP-N-acetyl-alpha-D-glucosamine. UTP + N-Acetyl-alpha-D-glucosamine 1-phosphate <=> Diphosphate + UDP-N-acetyl-alpha-D-glucosamine (R00416, EC 2.7.7.23). Catalysed by bifunctional UDP-N-acetylglucosamine pyrophosphorylase / glucosamine-1-phosphate N-acetyltransferase: glmU.

Further reactions:
1,6-Anhydro-N-acetyl-beta-muramate => N-Acetylmuramic acid 6-phosphate. ATP + 1,6-Anhydro-N-acetyl-beta-muramate + H2O <=> ADP + N-Acetylmuramic acid 6-phosphate (R12755, EC 2.7.1.170). Catalysed by anhydro-N-acetylmuramic acid kinase: anmK (ACO1PF_05945).
D-Glucose 1-phosphate <=> UDP-glucose. UTP + D-Glucose 1-phosphate <=> Diphosphate + UDP-glucose (R00289, EC 2.7.7.9). Catalysed by UTP--glucose-1-phosphate uridylyltransferase: galU (ACO1PF_03545), galU (ACO1PF_10225).
alpha-D-Galactose 1-phosphate <=> UDP-alpha-D-galactose. UDP-glucose + alpha-D-Galactose 1-phosphate <=> D-Glucose 1-phosphate + UDP-alpha-D-galactose (R00955, EC 2.7.7.12). Catalysed by UDPglucose--hexose-1-phosphate uridylyltransferase: galT (ACO1PF_04030).
UDP-glucose <=> UDP-alpha-D-galactose (R00291, EC 5.1.3.2). Catalysed by UDP-glucose 4-epimerase: galE (ACO1PF_10000).
UDP-N-acetyl-alpha-D-glucosamine <=> UDP-N-acetyl-D-mannosamine (R00420, EC 5.1.3.14). Catalysed by UDP-N-acetylglucosamine 2-epimerase (non-hydrolysing): wecB (ACO1PF_10020).
N-Acetyl-D-glucosamine 6-phosphate => D-Glucosamine 6-phosphate. N-Acetyl-D-glucosamine 6-phosphate + H2O <=> D-Glucosamine 6-phosphate + Acetate (R02059, EC 3.5.1.25). Catalysed by N-acetylglucosamine-6-phosphate deacetylase: nagA (ACO1PF_03675).
N-Acetylmuramic acid 6-phosphate <=> N-Acetyl-D-glucosamine 6-phosphate. (R)-Lactate + N-Acetyl-D-glucosamine 6-phosphate <=> N-Acetylmuramic acid 6-phosphate + H2O (R08555, EC 4.2.1.126). Catalysed by N-acetylmuramic acid 6-phosphate etherase: murQ (ACO1PF_05920).

Modules complete in this genome:
UDP-Glc biosynthesis, Glc => UDP-Glc (M00549)
UDP-Gal biosynthesis, Gal => UDP-Gal (M00554)
UDP-GlcNAc biosynthesis, prokaryotes, Fru-6P => UDP-GlcNAc (M00909)
